Protein homeostasis > ubiquitin-proteasome system > ubiquitin-fold protein deconjugation > RUB deconjugation > COP9 signalosome complex > component CSN4
Eragrostis curvula, MapMan bin assignment (PLAZA 5.0)

Identifier: 19.2.3.3.1.4
Parent bin: Protein homeostasis > ubiquitin-proteasome system > ubiquitin-fold protein deconjugation > RUB deconjugation > COP9 signalosome complex

Genes assigned to this bin (1):
- EJB05_07686
